Archaeal ribosomal proteins in Candidatus Nitrosarchaeum limnium SFB1

Genome GCA_000204585.1 (Nitrososphaerota); 24 of 33 orthologous groups present.

- Rpl7Ae, Ribosomal protein L7Ae (RNA K-turn-binding protein) (COG1358): Nlim_1242 (EGG41872.1, 128 aa)
- RPP1A, Ribosomal protein L12E/L44/L45/RPP1/RPP2 (COG2058): Nlim_1722 (EGG41430.1, 97 aa)
- RPL15A, Ribosomal protein L15E (COG1632): Nlim_0997 (EGG42128.1, 152 aa)
- RPL18A, Ribosomal protein L18E (COG1727): Nlim_1656 (EGG41498.1, 115 aa)
- RPL19A, Ribosomal protein L19E (COG2147): Nlim_1712 (EGG41420.1, 151 aa)
- RPL21A, Ribosomal protein L21E (COG2139): Nlim_1757 (EGG41465.1, 99 aa)
- RPL24A, Ribosomal protein L24E (COG2075): Nlim_1240 (EGG41870.1, 67 aa)
- RPL30E, Ribosomal protein L30E (COG1911): Nlim_1098 (EGG42083.1, 107 aa)
- Rpl32e, Ribosomal protein L32E (COG1717): Nlim_1711 (EGG41419.1, 135 aa)
- RPL43A, Ribosomal protein L37AE/L43A (COG1997): Nlim_1643 (EGG41485.1, 69 aa)
- RPL42A, Ribosomal protein L44E (COG1631): Nlim_1338 (EGG41814.1, 87 aa)
- RPS3A, Ribosomal protein S3AE (COG1890): Nlim_1904 (EGG41098.1, 203 aa)
- RPS4A, Ribosomal protein S4E (COG1471): Nlim_0399 (EGG42686.1, 238 aa)
- RPS6A, Ribosomal protein S6E (S10) (COG2125): Nlim_2111 (EGG41297.1, 127 aa)
- RPS8A, Ribosomal protein S8E (COG2007): Nlim_0072 (EGG43022.1, 126 aa)
- RPS17A, Ribosomal protein S17E (COG1383): Nlim_1807 (EGG41348.1, 106 aa)
- RPS19A, Ribosomal protein S19E (S16A) (COG2238): Nlim_1384 (EGG41767.1, 150 aa)
- RPS24A, Ribosomal protein S24E (COG2004): Nlim_0116 (EGG42981.1, 115 aa)
- RPS25, Ribosomal protein S25e (COG4901): Nlim_0607 (EGG42426.1, 106 aa)
- RPS26B, Ribosomal protein S26e (COG4830): Nlim_0589 (EGG42408.1, 95 aa)
- RPS27ae, Ribosomal protein S27AE (COG1998): Nlim_0115 (EGG42980.1, 63 aa)
- RPS27A, Ribosomal protein S27E (COG2051): Nlim_1339 (EGG41815.1, 65 aa)
- RPS28A, Ribosomal protein S28E/S33 (COG2053): Nlim_1241 (EGG41871.1, 70 aa)
- RPS30, Ribosomal protein S30 (COG4919): Nlim_1761 (EGG41393.1, 60 aa)
Not found in this genome: RPL13 (COG4352), RPL14A (COG2163), RPL20A (COG2157), RPL31A (COG2097), RPL34A (COG2174), Rpl35A (COG2451), RPL37A (COG2126), RPL39 (COG2167), RPL40A (COG1552)
